A KEGG organism pathway
Organism: Pseudomonas viciae (Prokaryotes > Bacteria > other Gammaproteobacteria > Pseudomonas)
Projected from a reference pathway through KEGG orthologs, so not all of it need apply to this organism.

[Reaction sequence 1 (genes listed for only part of it)]
1) Sulfur-carrier protein => Adenylyl-[sulfur-carrier protein]. Reaction R07459. No gene is listed for this step.
2) Adenylyl-[sulfur-carrier protein] => Thiocarboxy-[sulfur-carrier protein]. [Enzyme]-S-sulfanylcysteine + Adenylyl-[sulfur-carrier protein] + Reduced acceptor <=> AMP + Thiocarboxy-[sulfur-carrier protein] + [Enzyme]-cysteine + Acceptor (R07461, EC 2.8.1.4). Catalysed by tRNA uracil 4-sulfurtransferase: thiI (EPZ47_01695).
3) New starting compound: Glycine => Iminoglycine. Glycine + Oxygen <=> Iminoglycine + Hydrogen peroxide (R07463, EC 1.4.3.19). Catalysed by glycine oxidase: thiO (EPZ47_25425).
4) 1-Deoxy-D-xylulose 5-phosphate + Iminoglycine + Thiocarboxy-[sulfur-carrier protein] => 2-[(2R,5Z)-2-Carboxy-4-methylthiazol-5(2H)-ylidene]ethyl phosphate. 1-Deoxy-D-xylulose 5-phosphate + Iminoglycine + Thiocarboxy-[sulfur-carrier protein] <=> 2-[(2R,5Z)-2-Carboxy-4-methylthiazol-5(2H)-ylidene]ethyl phosphate + Sulfur-carrier protein + 2 H2O (R10247, EC 2.8.1.10). Catalysed by thiazole synthase: EPZ47_28090.
5) 2-[(2R,5Z)-2-Carboxy-4-methylthiazol-5(2H)-ylidene]ethyl phosphate => 2-(2-Carboxy-4-methylthiazol-5-yl)ethyl phosphate. Reaction R09977. No gene is listed for this step.
6) New starting compound: Aminoimidazole ribotide => 4-Amino-2-methyl-5-(phosphooxymethyl)pyrimidine. Aminoimidazole ribotide + S-Adenosyl-L-methionine <=> 4-Amino-2-methyl-5-(phosphooxymethyl)pyrimidine + 5'-Deoxyadenosine + L-Methionine + Formate + CO (R03472, EC 4.1.99.17). Catalysed by phosphomethylpyrimidine synthase: thiC (EPZ47_02535).
7) 4-Amino-2-methyl-5-(phosphooxymethyl)pyrimidine => 4-Amino-5-hydroxymethyl-2-methylpyrimidine diphosphate. ATP + 4-Amino-2-methyl-5-(phosphooxymethyl)pyrimidine <=> ADP + 4-Amino-5-hydroxymethyl-2-methylpyrimidine diphosphate (R04509, EC 2.7.4.7). Catalysed by hydroxymethylpyrimidine/phosphomethylpyrimidine kinase: EPZ47_25975.
8) 4-Amino-5-hydroxymethyl-2-methylpyrimidine diphosphate + 2-(2-Carboxy-4-methylthiazol-5-yl)ethyl phosphate => Thiamin monophosphate. 4-Amino-5-hydroxymethyl-2-methylpyrimidine diphosphate + 2-(2-Carboxy-4-methylthiazol-5-yl)ethyl phosphate <=> Thiamin monophosphate + Diphosphate + CO2 (R10712, EC 2.5.1.3). Catalysed by thiamine-phosphate pyrophosphorylase: EPZ47_25980.
9) Thiamin monophosphate => Thiamin diphosphate. ATP + Thiamin monophosphate <=> ADP + Thiamin diphosphate (R00617, EC 2.7.4.16). Catalysed by thiamine-monophosphate kinase: thiL (EPZ47_26460).

[Reaction sequence 2 (genes listed for only part of it)]
1) 5-(2-Hydroxyethyl)-4-methylthiazole => 4-Methyl-5-(2-phosphooxyethyl)thiazole. Reaction R04448. No gene is listed for this step.
2) New starting compound: 4-Amino-5-hydroxymethyl-2-methylpyrimidine => 4-Amino-2-methyl-5-(phosphooxymethyl)pyrimidine. ATP + 4-Amino-5-hydroxymethyl-2-methylpyrimidine <=> ADP + 4-Amino-2-methyl-5-(phosphooxymethyl)pyrimidine (R03471, EC 2.7.1.49). Catalysed by hydroxymethylpyrimidine/phosphomethylpyrimidine kinase: EPZ47_25975.
3) 4-Amino-2-methyl-5-(phosphooxymethyl)pyrimidine => 4-Amino-5-hydroxymethyl-2-methylpyrimidine diphosphate. Reaction R04509 (EPZ47_25975), as in step 7 of reaction sequence 1.
4) 4-Amino-5-hydroxymethyl-2-methylpyrimidine diphosphate + 4-Methyl-5-(2-phosphooxyethyl)thiazole => Thiamin monophosphate. 4-Amino-5-hydroxymethyl-2-methylpyrimidine diphosphate + 4-Methyl-5-(2-phosphooxyethyl)thiazole <=> Diphosphate + Thiamin monophosphate (R03223, EC 2.5.1.3). Catalysed by thiamine-phosphate pyrophosphorylase: EPZ47_25980.

[Further reactions]
Thiamin monophosphate => Thiamine. Thiamin monophosphate + H2O <=> Thiamine + Orthophosphate (R02135, EC 3.1.3.100). Catalysed by ribosome biogenesis GTPase / thiamine phosphate phosphatase: rsgA (EPZ47_02660).
Thiamin diphosphate => Thiamin monophosphate. Thiamin diphosphate + H2O <=> Thiamin monophosphate + Orthophosphate (R00615, EC 3.6.1.-). Catalysed by ribosome biogenesis GTPase / thiamine phosphate phosphatase: rsgA.
Thiamin diphosphate => Thiamin triphosphate. Thiamin diphosphate + ADP <=> Thiamin triphosphate + AMP (R11319, EC 2.7.4.3). Catalysed by adenylate kinase: EPZ47_05620.
D-Glyceraldehyde 3-phosphate + Pyruvate => 1-Deoxy-D-xylulose 5-phosphate. Pyruvate + D-Glyceraldehyde 3-phosphate <=> 1-Deoxy-D-xylulose 5-phosphate + CO2 (R05636, EC 2.2.1.7). Catalysed by 1-deoxy-D-xylulose-5-phosphate synthase: EPZ47_26425.
[Enzyme]-cysteine + L-Cysteine => [Enzyme]-S-sulfanylcysteine. [Enzyme]-cysteine + L-Cysteine <=> [Enzyme]-S-sulfanylcysteine + L-Alanine (R07460, EC 2.8.1.7). Catalysed by cysteine desulfurase: EPZ47_05205, EPZ47_19960.

[Compounds on the reference map, across all species]
NAD+; Pyridoxal phosphate; Pyruvate; Glycine; Thiamin diphosphate; L-Tyrosine; L-Cysteine; D-Glyceraldehyde 3-phosphate; Thiamine; Thiamin monophosphate; 4-Amino-5-hydroxymethyl-2-methylpyrimidine; Thiamine acetic acid; Thiamin triphosphate; Aminoimidazole ribotide; 5-(2-Hydroxyethyl)-4-methylthiazole; 4-Methyl-5-(2-phosphooxyethyl)thiazole; 4-Amino-2-methyl-5-(phosphooxymethyl)pyrimidine; 4-Amino-5-hydroxymethyl-2-methylpyrimidine diphosphate; Thiamine aldehyde; 1-Deoxy-D-xylulose 5-phosphate; Iminoglycine; Sulfur-carrier protein; [Enzyme]-cysteine; [Enzyme]-S-sulfanylcysteine; Adenylyl-[sulfur-carrier protein]; Thiocarboxy-[sulfur-carrier protein]; N-Formyl-4-amino-5-aminomethyl-2-methylpyrimidine; 2-[(2R,5Z)-2-Carboxy-4-methylthiazol-5(2H)-ylidene]ethyl phosphate; 2-(2-Carboxy-4-methylthiazol-5-yl)ethyl phosphate; 4-Amino-5-aminomethyl-2-methylpyrimidine; ADP-5-ethyl-4-methylthiazole-2-carboxylate

Name of this pathway: Thiamine metabolism - Pseudomonas viciae
KEGG pathway pvk00730
Class: Metabolism > Metabolism of cofactors and vitamins

[Related pathways]
Glycolysis / Gluconeogenesis; Purine metabolism; Glycine, serine and threonine metabolism; Cysteine and methionine metabolism; Phenylalanine, tyrosine and tryptophan biosynthesis; Vitamin B6 metabolism
